Phosphatidylinositol signaling pathway in Malurus elegans

Class: Signal transduction. Proteins placed by automatic annotation (unreviewed entries).

Member. Genes: Inpp4a (MALELE_R06028, A0A7K6HA21)
  1D-myo-inositol 3,4-bisphosphate + H2O = 1D-myo-inositol 3-phosphate + phosphate [RHEA:43388]
  1D-myo-inositol 1,3,4-trisphosphate + H2O = 1D-myo-inositol 1,3-bisphosphate + phosphate [RHEA:43392]
